A KEGG organism pathway
Organism: Sulfitobacter mediterraneus (Prokaryotes > Bacteria > Alphaproteobacteria > Sulfitobacter)
Projected from a reference pathway through KEGG orthologs, so not all of it need apply to this organism.

Genes:
- JNX03_06565: D-alanine--D-alanine ligase [K01921; EC 6.3.2.4]
- alr (JNX03_05960): alanine racemase [K01775; EC 5.1.1.1]
- murF (JNX03_06630): UDP-N-acetylmuramoyl-tripeptide--D-alanyl-D-alanine ligase [K01929; EC 6.3.2.10]
- JNX03_06625: phospho-N-acetylmuramoyl-pentapeptide-transferase [K01000; EC 2.7.8.13]
- JNX03_06595: UDP-N-acetylglucosamine--N-acetylmuramyl-(pentapeptide) pyrophosphoryl-undecaprenol N-acetylglucosamine transferase [K02563; EC 2.4.1.227]

This pathway is Vancomycin resistance - Sulfitobacter mediterraneus.
KEGG pathway smed01502
Class: Human Diseases > Drug resistance: antimicrobial
